# Fatty acid degradation - Acidothermus cellulolyticus
KEGG pathway ace00071
Organism: Acidothermus cellulolyticus (Prokaryotes > Bacteria > Actinomycetota > Acidothermus)
The steps and any description are KEGG's general ones. This genome's genes are matched to them by orthology.
Class: Metabolism > Lipid metabolism

[Reactions]
- 3-Oxohexanoyl-CoA <=> Butanoyl-CoA + Acetyl-CoA. Acetyl-CoA + Butanoyl-CoA <=> CoA + 3-Oxohexanoyl-CoA (R01177, EC 2.3.1.9). Catalysed by acetyl-CoA C-acetyltransferase: Acel_0672.
- Acetoacetyl-CoA <=> Acetyl-CoA. 2 Acetyl-CoA <=> CoA + Acetoacetyl-CoA (R00238, EC 2.3.1.9). Catalysed by acetyl-CoA C-acetyltransferase: Acel_0672.
- Hexadecanoic acid <=> Palmitoyl-CoA. ATP + Hexadecanoic acid + CoA <=> AMP + Palmitoyl-CoA + Diphosphate (R01280, EC 6.2.1.3). Catalysed by long-chain-fatty-acid---CoA ligase: Acel_0976.
- Primary alcohol <=> Aldehyde. Primary alcohol + NAD+ <=> Aldehyde + NADH + H+ (R00623, EC 1.1.1.1). Catalysed by alcohol dehydrogenase, propanol-preferring: Acel_0138.
- Oxidized rubredoxin => Reduced rubredoxin. 2 Reduced rubredoxin + NAD+ + H+ <=> 2 Oxidized rubredoxin + NADH (R02000, EC 1.18.1.3). Catalysed by 3-phenylpropionate/trans-cinnamate dioxygenase ferredoxin reductase component: Acel_0803.

[Compounds on the reference map, across all species]
CoA; Acetyl-CoA; Aldehyde; Butanoyl-CoA; Palmitoyl-CoA; Fatty acid; Primary alcohol; Acyl-carrier protein; Hexadecanoic acid; Acetoacetyl-CoA; Reduced rubredoxin; Oxidized rubredoxin; Glutarate; Hexadecanal; Glutaryl-CoA; Long-chain fatty acid; 1-Hexadecanol; Crotonoyl-CoA; (S)-3-Hydroxybutanoyl-CoA; Alkane; Lauroyl-CoA; Octanoyl-CoA; Tetradecanoyl-CoA; L-Palmitoylcarnitine; 2-trans-Dodecenoyl-CoA; omega-Hydroxy fatty acid; (R)-3-Hydroxybutanoyl-CoA; alpha-Hydroxy fatty acid; (S)-3-Hydroxyhexadecanoyl-CoA; 3-Oxopalmitoyl-CoA; (S)-3-Hydroxytetradecanoyl-CoA; 3-Oxotetradecanoyl-CoA; (S)-3-Hydroxydodecanoyl-CoA; 3-Oxododecanoyl-CoA; (S)-Hydroxydecanoyl-CoA; 3-Oxodecanoyl-CoA; (S)-3-Hydroxyoctanoyl-CoA; 3-Oxooctanoyl-CoA; (S)-Hydroxyhexanoyl-CoA; 3-Oxohexanoyl-CoA; Hexanoyl-CoA; trans-Hex-2-enoyl-CoA; trans-Hexadec-2-enoyl-CoA; trans-Tetradec-2-enoyl-CoA; Decanoyl-CoA; trans-Dec-2-enoyl-CoA; trans-Oct-2-enoyl-CoA; trans,cis-Lauro-2,6-dienoyl-CoA; cis,cis-3,6-Dodecadienoyl-CoA; Long-chain acyl-[acyl-carrier protein]

[Modules complete in this genome]
- beta-Oxidation, acyl-CoA synthesis (M00086)

[Related pathways]
- Citrate cycle (TCA cycle); Fatty acid biosynthesis; Glycerolipid metabolism; Glyoxylate and dicarboxylate metabolism; Butanoate metabolism
